DTDP-L-rhamnose biosynthesis in Metapseudomonas lalkuanensis

Class: Carbohydrate biosynthesis. Proteins placed by automatic annotation (unreviewed entries).

Member: dTDP-4-dehydrorhamnose 3,5-epimerase (EC 5.1.3.13). Genes: rfbC (FXN65_26440, A0A5J6QUJ0)
  dTDP-4-dehydro-6-deoxy-alpha-D-glucose = dTDP-4-dehydro-beta-L-rhamnose [RHEA:16969]
Member: dTDP-4-dehydrorhamnose reductase (EC 1.1.1.133). Genes: FXN65_03185 (A0A5J6QFH5), FXN65_09140 (A0A5J6QLP0), rfbD (FXN65_26445, A0A5J6QSF1)
  dTDP-beta-L-rhamnose + NADP(+) = dTDP-4-dehydro-beta-L-rhamnose + NADPH + H(+) [RHEA:21796]
